GMP biosynthesis in Mycolicibacterium mucogenicum DSM 44124

Class: Purine metabolism. Proteins placed by automatic annotation (unreviewed entries).

Sub-pathway: GMP from XMP (L-Gln route)
Step 1 of 1: GMP synthase (glutamine-hydrolyzing) (EC 6.3.5.2). Genes: guaA (C1S78_021945, A0A8E4R5H1)
  XMP + L-glutamine + ATP + H2O = GMP + L-glutamate + AMP + diphosphate + 2 H(+) [RHEA:11680]
